One subsystem of AGORA2 Clostridioides difficile ERR1204032, a genome-scale metabolic model of Clostridioides difficile ERR1204032, version 2.01: 11 reactions and 11 genes.

reaction | equation | compartment | EC | gene rule | PMID
adenylsuccinate lyase | N6-(1,2-Dicarboxyethyl)-AMP <-> AMP + Fumarate | cytosol | 4.3.2.2 | ERR1204032.contigs.RAST.CDS.1956 | -
adenylosuccinate lyase | (S)-2-[5-Amino-1-(5-phospho-D-ribosyl)imidazole-4-carboxamido]succinate <-> 5-Amino-1-(5-Phospho-D-ribosyl)imidazole-4-carboxamide + Fumarate | cytosol | 4.3.2.2 | ERR1204032.contigs.RAST.CDS.1956 | -
Phosphoribosylaminoimidazolecarboxamide Formyltransferase | 10-Formyltetrahydrofolate + 5-Amino-1-(5-Phospho-D-ribosyl)imidazole-4-carboxamide <-> 5-Formamido-1-(5-phospho-D-ribosyl)imidazole-4-carboxamide + 5,6,7,8-Tetrahydrofolate | cytosol | 2.1.2.3 | (ERR1204032.contigs.RAST.CDS.1085 or ERR1204032.contigs.RAST.CDS.2737) and (ERR1204032.contigs.RAST.CDS.1085 or ERR1204032.contigs.RAST.CDS.2737) | -
IMP Cyclohydrolase | H2O + IMP <-> 5-Formamido-1-(5-phospho-D-ribosyl)imidazole-4-carboxamide | cytosol | 2.1.2.3, 3.5.4.10 | (ERR1204032.contigs.RAST.CDS.1085 or ERR1204032.contigs.RAST.CDS.2737) and (ERR1204032.contigs.RAST.CDS.2737 or ERR1204032.contigs.RAST.CDS.1085) | -
Glutamine Phosphoribosyldiphosphate Amidotransferase | L-glutamine + H2O + 5-Phospho-alpha-D-ribose 1-diphosphate -> L-glutamate + Diphosphate + 5-Phospho-beta-D-ribosylamine | cytosol | 2.4.2.14 | ERR1204032.contigs.RAST.CDS.1088 | -
phosphoribosylglycinamide synthetase | ATP + Glycine + 5-Phospho-beta-D-ribosylamine -> ADP + N1-(5-Phospho-D-ribosyl)glycinamide + H+ + phosphate | cytosol | 6.3.4.13 | ERR1204032.contigs.RAST.CDS.1084 | -
phosphoribosylglycinamide formyltransferase, irreversible | 10-Formyltetrahydrofolate + N1-(5-Phospho-D-ribosyl)glycinamide -> N2-Formyl-N1-(5-phospho-D-ribosyl)glycinamide + H+ + 5,6,7,8-Tetrahydrofolate | cytosol | 2.1.2.2 | ERR1204032.contigs.RAST.CDS.1086 | -
Phosphoribosylformylglycinamidine Synthase | ATP + N2-Formyl-N1-(5-phospho-D-ribosyl)glycinamide + L-glutamine + H2O -> ADP + 2-(Formamido)-N1-(5-phospho-D-ribosyl)acetamidine + L-glutamate + H+ + phosphate | cytosol | 6.3.5.3 | ERR1204032.contigs.RAST.CDS.1083 and unknown gene and ERR1204032.contigs.RAST.CDS.1083 | -
phosphoribosylaminoimidazole synthase | ATP + 2-(Formamido)-N1-(5-phospho-D-ribosyl)acetamidine -> ADP + 5-amino-1-(5-phospho-D-ribosyl)imidazole + 2 H+ + phosphate | cytosol | 6.3.3.1 | ERR1204032.contigs.RAST.CDS.1087 | -
Phosphoribosylaminoimidazole carboxylase | 5-amino-1-(5-phospho-D-ribosyl)imidazole + ATP + Bicarbonate -> 5-amino-1-(5-phospho-D-ribosyl)imidazole-4-carboxylate + ADP + H+ + phosphate | cytosol | 4.1.1.21 | unknown gene and ERR1204032.contigs.RAST.CDS.1090 | -
phosphoribosylaminoimidazolesuccinocarboxamide synthase | 5-amino-1-(5-phospho-D-ribosyl)imidazole-4-carboxylate + L-aspartate + ATP -> (S)-2-[5-Amino-1-(5-phospho-D-ribosyl)imidazole-4-carboxamido]succinate + ADP + H+ + phosphate | cytosol | 6.3.2.6 | ERR1204032.contigs.RAST.CDS.854 or ERR1204032.contigs.RAST.CDS.1089 | -

Genes: ERR1204032.contigs.RAST.CDS.1956, ERR1204032.contigs.RAST.CDS.1085, ERR1204032.contigs.RAST.CDS.2737, ERR1204032.contigs.RAST.CDS.1090, ERR1204032.contigs.RAST.CDS.1086, ERR1204032.contigs.RAST.CDS.1088, ERR1204032.contigs.RAST.CDS.1084, ERR1204032.contigs.RAST.CDS.1087, ERR1204032.contigs.RAST.CDS.854, ERR1204032.contigs.RAST.CDS.1089, ERR1204032.contigs.RAST.CDS.1083

Subsystem: Purine synthesis